Biosynthesis of unsaturated fatty acids - Phenylobacterium zucineum
KEGG pathway pzu01040
Organism: Phenylobacterium zucineum (Prokaryotes > Bacteria > Alphaproteobacteria > Phenylobacterium)
Projected from a reference pathway through KEGG orthologs, so not all of it need apply to this organism.
Class: Metabolism > Lipid metabolism

[Reactions]
* Palmitoyl-CoA => Hexadecanoic acid. Palmitoyl-CoA + H2O <=> CoA + Hexadecanoic acid (R01274, EC 3.1.2.2, 3.1.2.20, 3.1.2.-). Catalysed by acyl-CoA thioesterase I: tesA (PHZ_c0146); acyl-CoA thioesterase II: PHZ_c0113, tesB (PHZ_c0114), tesB2 (PHZ_c1159); acyl-CoA thioesterase: PHZ_c2402.
